A KEGG organism pathway
Organism: Borrelia afzelii (FLI) (Prokaryotes > Bacteria > Spirochaetota > Borreliella)
Projected from a reference pathway through KEGG orthologs, so not all of it need apply to this organism.

Reaction sequence 1 (genes listed for only part of it):
1) D-Ribulose 5-phosphate + Formaldehyde => D-arabino-Hex-3-ulose 6-phosphate. Reaction R05338. No gene is listed for this step.
2) D-arabino-Hex-3-ulose 6-phosphate => D-Fructose 6-phosphate. Reaction R05339. No gene is listed for this step.
3) D-Fructose 6-phosphate => D-Fructose 1,6-bisphosphate. ATP + D-Fructose 6-phosphate <=> ADP + D-Fructose 1,6-bisphosphate (R00756, EC 2.7.1.11). Catalysed by 6-phosphofructokinase 1: pfk (BAPKO_0771).
4) D-Fructose 1,6-bisphosphate <=> D-Glyceraldehyde 3-phosphate. D-Fructose 1,6-bisphosphate <=> Glycerone phosphate + D-Glyceraldehyde 3-phosphate (R01068, EC 4.1.2.13). Catalysed by fructose-bisphosphate aldolase, class II: fba (BAPKO_0467).

Further reactions:
Glycine => L-Serine. 5,10-Methylenetetrahydrofolate + Glycine + H2O <=> Tetrahydrofolate + L-Serine (R00945, EC 2.1.2.1). Catalysed by glycine hydroxymethyltransferase: glyA (BAPKO_0634).
2-Phospho-D-glycerate <=> Phosphoenolpyruvate. 2-Phospho-D-glycerate <=> Phosphoenolpyruvate + H2O (R00658, EC 4.2.1.11). Catalysed by enolase 1/2/3: eno (BAPKO_0346).
Acetate <=> Acetyl phosphate. ATP + Acetate <=> ADP + Acetyl phosphate (R00315, EC 2.7.2.1). Catalysed by acetate kinase: ackA (BAPKO_0662).
Acetyl phosphate <=> Acetyl-CoA. Acetyl-CoA + Orthophosphate <=> CoA + Acetyl phosphate (R00230, EC 2.3.1.8). Catalysed by phosphate acetyltransferase: pta (BAPKO_0620).
L-Serine => 5,10-Methylenetetrahydromethanopterin. L-Serine + 5,6,7,8-Tetrahydromethanopterin <=> 5,10-Methylenetetrahydromethanopterin + Glycine + H2O (R09099, EC 2.1.2.1). Catalysed by glycine hydroxymethyltransferase: glyA.
2-Phospho-D-glycerate <=> 3-Phospho-D-glycerate (R01518, EC 5.4.2.11). Catalysed by 2,3-bisphosphoglycerate-dependent phosphoglycerate mutase: gpmA (BAPKO_0702).

This pathway is Methane metabolism - Borrelia afzelii (FLI).
KEGG pathway baf00680
Class: Metabolism > Energy metabolism
